One subsystem of KBase model GCF_001006045.1, a genome-scale metabolic model of Geoglobus ahangari: 13 reactions and 16 genes.
The model file names no subsystems; reactions are grouped by the subsystem or pathway that their identifiers have in BiGG, VMH, KEGG or MetaCyc, so a group may be only a fragment of its pathway.

- 2-Phospho-D-glycerate <-> 3-Phosphoglycerate in the cytosol. 2-Phospho-D-glycerate 2,3-phosphomutase (EC 5.4.2.1, 5.4.2.11, 5.4.2.12), encoded by GAH_RS05520.
- ATP + 3-Phosphoglycerate <-> ADP + 1,3-Bisphospho-D-glycerate in the cytosol. ATP:3-phospho-D-glycerate 1-phosphotransferase (EC 2.7.2.3), encoded by GAH_RS07770.
- NAD + Phosphate + Glyceraldehyde3-phosphate <-> NADH + H+ + 1,3-Bisphospho-D-glycerate in the cytosol. D-Glyceraldehyde-3-phosphate:NAD+ oxidoreductase(phosphorylating) (EC 1.2.1.12, 1.2.1.59), encoded by GAH_RS08585.
- H2O + 1,3-Bisphospho-D-glycerate -> Phosphate + H+ + 3-Phosphoglycerate in the cytosol. 3-Phospho-D-glyceroyl phosphate phosphohydrolase (EC 3.6.1.7), encoded by GAH_RS04875.
- NADPH + H+ + 1,3-Bisphospho-D-glycerate -> NADP + Phosphate + Glyceraldehyde3-phosphate in the cytosol. D-Glyceraldehyde-3-phosphate:NADP+ oxidoreductase(phosphorylating) (EC 1.2.1.13, 1.2.1.59), encoded by GAH_RS08585.
- Glyceraldehyde3-phosphate <-> Glycerone-phosphate in the cytosol. D-glyceraldehyde-3-phosphate aldose-ketose-isomerase (EC 5.3.1.1), encoded by tpiA [GAH_RS02855].
- NAD + Ethanol <-> NADH + H+ + Acetaldehyde in the cytosol. Ethanol:NAD+ oxidoreductase (EC 1.1.1.1, 1.1.1.71), encoded by GAH_RS09020 and GAH_RS01630.
- D-glucose-6-phosphate <-> beta-D-Glucose 6-phosphate in the cytosol. alpha-D-Glucose 6-phosphate ketol-isomerase (EC 5.1.3.15, 5.3.1.9), encoded by GAH_RS05615.
- beta-D-Glucose 6-phosphate <-> D-fructose-6-phosphate in the cytosol. beta-D-Glucose 6-phosphate ketol-isomerase (EC 5.3.1.9), encoded by GAH_RS05615.
- Pyruvate + TPP + H+ -> CO2 + 2-Hydroxyethyl-ThPP in the cytosol. pyruvate:thiamin diphosphate acetaldehydetransferase (decarboxylating) (EC 1.2.4.1, 2.2.1.6, 4.1.1.1), encoded by GAH_RS09035 and ilvN [GAH_RS06305] and GAH_RS01650 and GAH_RS02690 and GAH_RS06300.
- 2-Phospho-D-glycerate <-> H2O + Phosphoenolpyruvate in the cytosol. 2-phospho-D-glycerate hydro-lyase (phosphoenolpyruvate-forming) (EC 4.2.1.11), encoded by eno [GAH_RS04815].
- ATP + CoA + Acetate <-> PPi + AMP + Acetyl-CoA + H+ in the cytosol. Acetate:CoA ligase (AMP-forming) (EC 6.2.1.1), encoded by GAH_RS05560 and GAH_RS09395.
- D-glucose-6-phosphate -> Glucose-1-phosphate in the cytosol. alpha-D-Glucose 1-phosphate 1,6-phosphomutase (EC 5.4.2.2, 5.4.2.5), no gene assigned.

Genes: GAH_RS08585, GAH_RS05615, tpiA, GAH_RS07770, GAH_RS05520, GAH_RS04875, GAH_RS09020, GAH_RS01630, GAH_RS09035, ilvN, GAH_RS01650, GAH_RS02690, GAH_RS06300, eno, GAH_RS05560, GAH_RS09395

Subsystem: Glycolysis / Gluconeogenesis